Other types of O-glycan biosynthesis - Rhopalosiphum maidis (corn leaf aphid)
KEGG pathway rmd00514
Organism: Rhopalosiphum maidis (corn leaf aphid) (Eukaryotes > Animals > Insects > other Insecta)
Genes are placed on KEGG's reference pathway by orthology. The organism may not use every step.
Class: Metabolism > Glycan biosynthesis and metabolism

Reactions:
- UDP-alpha-D-galactose + Procollagen 5-hydroxy-L-lysine <=> UDP + 5-(D-Galactosyloxy)-L-lysine-procollagen (R03380, EC 2.4.1.50). Catalysed by collagen beta-1,O-galactosyltransferase: 113549210.
- UDP-N-acetyl-D-galactosamine + [Protein]-L-serine <=> UDP + Tn antigen (R05907, EC 2.4.1.41). Catalysed by polypeptide N-acetylgalactosaminyltransferase: 113553653, 113556728, 113557809, Pgant7 (113560808), Pgant9 (113552018), 113555718, 113555137.
- UDP-D-galactose + Tn antigen <=> UDP + Thomsen-Friedenreich antigen (R05908, EC 2.4.1.122). Catalysed by glycoprotein-N-acetylgalactosamine 3-beta-galactosyltransferase: 113549883.
- Dolichyl phosphate D-mannose + [Protein]-L-serine <=> Dolichyl phosphate + G13027 (R07620, EC 2.4.1.109). Catalysed by dolichyl-phosphate-mannose-protein mannosyltransferase: twisted (113556371), rt (113556281).
- UDP-D-xylose + G13051 <=> UDP + G03532 (R09290, EC 2.4.2.42). Catalysed by UDP-D-xylose:beta-D-glucoside alpha-1,3-D-xylosyltransferase: shams (113548485).
- GDP-L-fucose + [Protein]-L-serine <=> GDP + G13052 (R09295, EC 2.4.1.221). Catalysed by peptide-O-fucosyltransferase: 113547865, 113556681.
- UDP-N-acetyl-D-glucosamine + G13052 <=> UDP + G13053 (R09296, EC 2.4.1.222). Catalysed by fringe: 113553865.
- UDP-D-galactose + G13053 <=> UDP + G13054 (R09299, EC 2.4.1.-). Catalysed by beta-1,4-galactosyltransferase 1: 113554920.
- UDP-N-acetyl-D-glucosamine + [Protein]-L-serine <=> UDP + G12573 (R09304, EC 2.4.1.255). Catalysed by protein O-GlcNAc transferase: sxc (113549149), 113550240, 113548502; EGF domain-specific O-GlcNAc transferase: Eogt (113556679).
- UDP-D-glucose + [Protein]-L-serine <=> UDP + G13051 (R09315, EC 2.4.1.376). Catalysed by EGF-domain serine glucosyl/xylosyltransferase: 113560337.
- UDP-D-glucose + G13052 <=> UDP + G10981 (R09316, EC 2.4.1.-). Catalysed by UDP-glucose:O-linked fucose beta-1,3-glucosyltransferase: 113550197.
- UDP-D-glucuronate + Thomsen-Friedenreich antigen <=> UDP + Glucuronylated core 1 glycans (linear) (R12482, EC 2.4.1.135). Catalysed by beta-1,3-glucuronyltransferase P: 113559840.
- UDP-D-xylose + G03532 <=> UDP + G10913 (R12637, EC 2.4.2.62). Catalysed by xylosyl alpha-1,3-xylosyltransferase: 113548568.
